Organism: Malus domestica
Source: MapMan bin assignment (PLAZA 5.0)

Genes assigned to this bin (4):
MD08G1024700 MD09G1093200 MD15G1022400 MD17G1083300

MapMan bin: Protein translocation > chloroplast > inner envelope TIC translocation system > TIC-20 complex > component Tic20-I/IV
Identifier: 23.1.3.1.1
Parent bin: Protein translocation > chloroplast > inner envelope TIC translocation system > TIC-20 complex
